Path2Models BMID000000140805: Methane metabolism
Organism: Serratia proteamaculans (strain 568)
31 reactions and 82 genes.
The model assigns no subsystems; reactions are grouped by the KEGG pathway of their KEGG reaction, so a group may be only a fragment of its pathway. Arrows are two-way because the pipeline did not curate directions.

1. D-fructose-1,6-bisphosphate D-glyceraldehyde-3-phosphate-lyase (glycerone-phosphate-forming), EC 4.1.2.13
   D-fructofuranose 1,6-bisphosphate(4-) <=> D-glyceraldehyde 3-phosphate + glycerone phosphate  (intracellular)
   Genes: Spro_1033 or Spro_2255 or Spro_3568 or Spro_3944 or MetaCyc_GI55_1540_MONOMER or MetaCyc_GI55_2314_MONOMER or MetaCyc_GI55_2638_MONOMER or MetaCyc_GI55_3642_MONOMER or MetaCyc_GI55_4028_MONOMER

2. ATP:glycerone phosphotransferase, EC 2.7.1.29
   H(+) + ADP + glycerone phosphate <=> ATP + glycerone  (intracellular)
   Genes: Spro_4271 or Spro_4272 or MetaCyc_GI55_4356_MONOMER or MetaCyc_GI55_4357_MONOMER

3. ATP:D-fructose-6-phosphate 1-phosphotransferase, EC 2.7.1.11
   H(+) + D-fructofuranose 1,6-bisphosphate(4-) + ADP <=> ATP + beta-D-fructofuranose 6-phosphate(2-)  (intracellular)
   Genes: Spro_2258 or Spro_4807 or Spro_0464 or Spro_4799 or MetaCyc_GI55_2317_MONOMER or MetaCyc_GI55_4907_MONOMER

4. D-Fructose-1,6-bisphosphate 1-phosphohydrolase, EC 3.1.3.11
   H2O + D-fructofuranose 1,6-bisphosphate(4-) <=> beta-D-fructofuranose 6-phosphate(2-) + phosphate  (intracellular)
   Genes: Spro_0464 or Spro_4799 or Spro_2258 or Spro_4807 or MetaCyc_GI55_487_MONOMER or MetaCyc_GI55_4899_MONOMER

5. 3-Phosphoserine:2-oxoglutarate aminotransferase, EC 2.6.1.52
   2-oxoglutarate + O-phospho-L-serine <=> 3-phospho-hydroxypyruvate + L-glutamate  (intracellular)
   Genes: Spro_1706 or MetaCyc_GI55_1756_MONOMER

6. 3-Phospho-D-glycerate:NAD+ 2-oxidoreductase, EC 1.1.1.95
   H(+) + NADH(2-) + 3-phospho-hydroxypyruvate <=> 3-phospho-D-glycerate + NAD(+)  (intracellular)
   Genes: Spro_3923 or MetaCyc_GI55_4007_MONOMER

7. 2-Phospho-D-glycerate 2,3-phosphomutase, EC 5.4.2.1, 5.4.2.4
   3-phospho-D-glycerate <=> 2-phospho-D-glycerate  (intracellular)
   Genes: Spro_0678 or Spro_1288 or Spro_4819 or MetaCyc_GI55_706_MONOMER or MetaCyc_GI55_1338_MONOMER or MetaCyc_GI55_4919_MONOMER

8. 2-phospho-D-glycerate hydro-lyase (phosphoenolpyruvate-forming), EC 4.2.1.11
   H2O + phosphoenolpyruvate <=> 2-phospho-D-glycerate  (intracellular)
   Genes: Spro_0795 or MetaCyc_GI55_823_MONOMER

9. ATP:(R)-glycerate 2-phosphotransferase, EC 2.7.1.165, 2.7.1.31
   H(+) + 2-phospho-D-glycerate + ADP <=> D-glycerate + ATP  (intracellular)
   Genes: MetaCyc_GI55_1180_MONOMER

10. D-Glycerate:NAD+ 2-oxidoreductase, EC 1.1.1.26, 1.1.1.29, 1.1.1.79, 1.1.1.81
   H(+) + NADH(2-) + 3-hydroxypyruvate <=> D-glycerate + NAD(+)  (intracellular)
   Genes: Spro_1933 or Spro_2497

11. (S)-malate:NAD+ oxidoreductase, EC 1.1.1.299, 1.1.1.37, 1.1.1.38
   H(+) + NADH(2-) + oxaloacetate <=> NAD(+) + (S)-malate  (intracellular)
   Genes: Spro_0469 or MetaCyc_GI55_3670_MONOMER

12. Formate:NAD+ oxidoreductase, EC 1.2.1.2
   formate + NAD(+) <=> NADH(2-) + CO(2)  (intracellular)
   Genes: Spro_0083 or Spro_0084 or Spro_0085 or Spro_0086 or Spro_2424 or MetaCyc_GI55_85_MONOMER or MetaCyc_GI55_2483_MONOMER or MetaCyc_GI55_2488_MONOMER or MetaCyc_GI55_2696_MONOMER or MetaCyc_GI55_84_MONOMER

13. phosphate:oxaloacetate carboxy-lyase (adding phosphate;phosphoenolpyruvate-forming), EC 4.1.1.31
   H(+) + oxaloacetate + phosphate <=> CO(2) + H2O + phosphoenolpyruvate  (intracellular)
   Genes: Spro_4783 or Spro_2098 or Spro_4617

14. pyruvate:ferredoxin 2-oxidoreductase (CoA-acetylating), EC 1.2.7.-, 1.2.7.1
   H(+) + CO(2) + reduced ferredoxin + acetyl-CoA(4-) <=> CoA + oxidized ferredoxin + pyruvate  (intracellular)
   Genes: Spro_1702 or Spro_2642 or Spro_4009 or Spro_4010 or Spro_4011 or Spro_4777 or Spro_2604

15. ATP:pyruvate,water phosphotransferase, EC 2.7.9.2
   H2O + pyruvate + ATP <=> 2 H(+) + AMP + phosphoenolpyruvate + phosphate  (intracellular)
   Genes: Spro_2174 or Spro_2187 or Spro_2770 or MetaCyc_GI55_2230_MONOMER

16. formate:NADP+ oxidoreductase, EC 1.2.1.2, 1.2.1.43
   formate + NADP(+) <=> CO(2) + NADPH  (intracellular)
   Genes: Spro_0083 or Spro_0084 or Spro_0085 or Spro_0086 or Spro_2424 or MetaCyc_GI55_85_MONOMER or MetaCyc_GI55_2483_MONOMER

17. S-(hydroxymethyl)glutathione dehydrogenase, EC 1.-.-.-, 1.1.1.284
   H(+) + NADH(2-) + S-formylglutathionate(1-) <=> S-(hydroxymethyl)glutathione(1-) + NAD(+)  (intracellular)
   Genes: Spro_1557

18. S-(hydroxymethyl)glutathione synthase, EC 4.4.1.22
   formaldehyde + glutathione <=> S-(hydroxymethyl)glutathione(1-)  (intracellular)

19. methanol:NAD+ oxidoreductase, EC 1.1.1.244
   H(+) + NADH(2-) + formaldehyde <=> methanol + NAD(+)  (intracellular)
   Genes: Spro_0377 or Spro_3192 or Spro_3278

20. Methanol:oxygen oxidereductase, EC 1.1.3.13
   hydrogen peroxide + formaldehyde <=> methanol + dioxygen  (intracellular)
   Genes: Spro_0377 or Spro_3192 or Spro_3278

21. methanol:ferricytochrome-c oxidoreductase, EC 1.1.2.7
   2 H(+) + 2 ferrocytochrome c + formaldehyde <=> methanol + 2 ferricytochrome c  (intracellular)
   Genes: Spro_0377 or Spro_3192 or Spro_3278

22. O-phospho-L-serine phosphohydrolase, EC 3.1.3.2, 3.1.3.26, 3.1.3.3, 3.1.3.8
   H2O + O-phospho-L-serine <=> L-serine + phosphate  (intracellular)
   Genes: Spro_0666 or MetaCyc_GI55_694_MONOMER

23. 5,10-Methylenetetrahydrofolate:glycine hydroxymethyltransferase, EC 2.1.2.1
   (6R)-5,10-methylenetetrahydrofolate + H2O + glycine <=> L-serine + (6S)-5,6,7,8-tetrahydrofolate  (intracellular)
   Genes: Spro_3638 or Spro_3916 or MetaCyc_GI55_3712_MONOMER

24. 5,10-methylenetetrahydromethanopterin:glycine hydroxymethyltransferase, EC 2.1.2.-, 2.1.2.1
   H2O + glycine + 5,10-methylenetetrahydromethanopterin(3-) <=> L-serine + 5,6,7,8-tetrahydromethanopterin(3-)  (intracellular)
   Genes: Spro_3638

25. R08058, EC 4.3.-.-
   H2O + 5,10-methylenetetrahydromethanopterin(3-) <=> formaldehyde + 5,6,7,8-tetrahydromethanopterin(3-)  (intracellular)
   Genes: Spro_2468

26. L-Serine:glyoxylate aminotransferase, EC 2.6.1.45
   L-serine + glyoxylate <=> glycine + 3-hydroxypyruvate  (intracellular)
   Genes: Spro_3638

27. acetyl-CoA:phosphate acetyltransferase, EC 2.3.1.8
   CoA + acetyl phosphate(2-) <=> acetyl-CoA(4-) + phosphate  (intracellular)
   Genes: Spro_3317 or MetaCyc_GI55_3385_MONOMER or MetaCyc_GI55_3547_MONOMER

28. Acetate:CoA ligase (AMP-forming), EC 6.2.1.1
   diphosphate(3-) + AMP + acetyl-CoA(4-) <=> CoA + acetate + ATP  (intracellular)
   Genes: Spro_0297 or MetaCyc_GI55_316_MONOMER

29. ATP:acetate phosphotransferase, EC 2.7.2.1, 2.7.2.15
   acetyl phosphate(2-) + ADP <=> acetate + ATP  (intracellular)
   Genes: Spro_3316 or MetaCyc_GI55_3384_MONOMER

30. S-Formylglutathione hydrolase, EC 3.1.2.12
   H2O + S-formylglutathionate(1-) <=> H(+) + formate + glutathione  (intracellular)
   Genes: Spro_1556 or MetaCyc_GI55_1606_MONOMER

31. (R)-2-phospho-3-sulfolactate phosphohydrolase, EC 3.1.3.71
   (2R)-2-O-phosphonato-3-sulfonatolactate(4-) + H2O <=> (R)-3-sulfolactate + phosphate  (intracellular)
   Genes: Spro_2330

Genes: Spro_1033, Spro_2255, Spro_3568, Spro_3944, MetaCyc_GI55_1540_MONOMER, MetaCyc_GI55_2314_MONOMER, MetaCyc_GI55_2638_MONOMER, MetaCyc_GI55_3642_MONOMER, MetaCyc_GI55_4028_MONOMER, Spro_0795, MetaCyc_GI55_823_MONOMER, Spro_0678, Spro_1288, Spro_4819, MetaCyc_GI55_706_MONOMER, MetaCyc_GI55_1338_MONOMER, MetaCyc_GI55_4919_MONOMER, Spro_2258, Spro_4807, Spro_0464, Spro_4799, MetaCyc_GI55_2317_MONOMER, MetaCyc_GI55_4907_MONOMER, MetaCyc_GI55_487_MONOMER, MetaCyc_GI55_4899_MONOMER, Spro_0297, MetaCyc_GI55_316_MONOMER, Spro_0469, MetaCyc_GI55_3670_MONOMER, Spro_3923, MetaCyc_GI55_4007_MONOMER, Spro_1706, MetaCyc_GI55_1756_MONOMER, Spro_0666, MetaCyc_GI55_694_MONOMER, Spro_3638, Spro_3916, MetaCyc_GI55_3712_MONOMER, Spro_1933, Spro_2497, Spro_3317, MetaCyc_GI55_3385_MONOMER, MetaCyc_GI55_3547_MONOMER, Spro_3316, MetaCyc_GI55_3384_MONOMER, Spro_4271, Spro_4272, MetaCyc_GI55_4356_MONOMER, MetaCyc_GI55_4357_MONOMER, Spro_4783, Spro_2098, Spro_4617, Spro_2174, Spro_2187, Spro_2770, MetaCyc_GI55_2230_MONOMER, Spro_0083, Spro_0084, Spro_0085, Spro_0086, Spro_2424, MetaCyc_GI55_85_MONOMER, MetaCyc_GI55_2483_MONOMER, MetaCyc_GI55_2488_MONOMER, MetaCyc_GI55_2696_MONOMER, MetaCyc_GI55_84_MONOMER, Spro_1556, MetaCyc_GI55_1606_MONOMER, Spro_1557, Spro_2468, Spro_2330, Spro_0377, Spro_3192, Spro_3278, Spro_1702, Spro_2642, Spro_4009, Spro_4010, Spro_4011, Spro_4777, Spro_2604, MetaCyc_GI55_1180_MONOMER